One subsystem of EMBL GEMs Paenibacillus pini JCM 16418, a genome-scale metabolic model of Paenibacillus pini JCM 16418: 5 reactions and 4 genes.
The model file names no subsystems; reactions are grouped by the subsystem or pathway that their identifiers have in BiGG, VMH, KEGG or MetaCyc, so a group may be only a fragment of its pathway.

- NADP+ + D-Serine <-> 2-Aminomalonate semialdehyde + H+ + NADPH in the cytosol. D-serine dehydrogenase, encoded by WP_036646920.1.
- NADP+ + L-Serine <-> 2-Aminomalonate semialdehyde + H+ + NADPH in the cytosol. L-serine dehydrogenase (EC 1.1.1.276), encoded by WP_036646920.1.
- L-Serine + 5,6,7,8-Tetrahydrofolate <-> Glycine + H2O + 5,10-Methylenetetrahydrofolate in the cytosol. Glycine hydroxymethyltransferase, reversible (EC 2.1.2.1), encoded by WP_036652436.1.
- 3-Phospho-D-glycerate + NAD+ -> 3-Phosphohydroxypyruvate + H+ + NADH in the cytosol. Phosphoglycerate dehydrogenase (EC 1.1.1.95), encoded by WP_036650016.1.
- 3-Phosphohydroxypyruvate + L-Glutamate -> 2-Oxoglutarate + O-Phospho-L-serine in the cytosol. Phosphoserine transaminase (EC 2.6.1.52), encoded by WP_036645233.1.

Subsystem: Glycine and Serine Metabolism